L-histidine biosynthesis in Metschnikowia pulcherrima

Class: Amino-acid biosynthesis. Proteins placed by automatic annotation (unreviewed entries).

Sub-pathway: L-histidine from 5-phospho-alpha-D-ribose 1-diphosphate
Step 1 of 9: ATP phosphoribosyltransferase (EC 2.4.2.17). Genes: HF325_000330 (A0A8H7LEI5)
  1-(5-phospho-beta-D-ribosyl)-ATP + diphosphate = 5-phospho-alpha-D-ribose 1-diphosphate + ATP [RHEA:18473]
Step 3 of 9: phosphoribosyl-AMP cyclohydrolase (EC 3.5.4.19); phosphoribosyl-ATP diphosphatase (EC 3.6.1.31); histidinol dehydrogenase (EC 1.1.1.23). Genes: HF325_004283 (A0A8H7LE77)
  1-(5-phospho-beta-D-ribosyl)-5'-AMP + H2O = 1-(5-phospho-beta-D-ribosyl)-5-[(5-phospho-beta-D-ribosylamino)methylideneamino]imidazole-4-carboxamide [RHEA:20049]
  1-(5-phospho-beta-D-ribosyl)-ATP + H2O = 1-(5-phospho-beta-D-ribosyl)-5'-AMP + diphosphate + H(+) [RHEA:22828]
  L-histidinol + 2 NAD(+) + H2O = L-histidine + 2 NADH + 3 H(+) [RHEA:20641]
Step 4 of 9: 1-(5-phosphoribosyl)-5-[(5-phosphoribosylamino)methylideneamino]imidazole-4-carboxamide isomerase (EC 5.3.1.16). Genes: HF325_002381 (A0A8H7GUZ0)
  1-(5-phospho-beta-D-ribosyl)-5-[(5-phospho-beta-D-ribosylamino)methylideneamino]imidazole-4-carboxamide = 5-[(5-phospho-1-deoxy-D-ribulos-1-ylimino)methylamino]-1-(5-phospho-beta-D-ribosyl)imidazole-4-carboxamide [RHEA:15469]
Step 6 of 9: imidazoleglycerol-phosphate dehydratase (EC 4.2.1.19). Genes: HF325_000236 (A0A8H7GW13), HF325_000244 (A0A8H7GXL3)
  D-erythro-1-(imidazol-4-yl)glycerol 3-phosphate = 3-(imidazol-4-yl)-2-oxopropyl phosphate + H2O [RHEA:11040]
Step 8 of 9: histidinol-phosphatase (EC 3.1.3.15). Genes: HF325_002937 (A0A8H7GSV9)
  L-histidinol phosphate + H2O = L-histidinol + phosphate [RHEA:14465]
